L-threonine degradation via oxydo-reductase pathway in Butyricimonas faecihominis

Class: Amino-acid degradation. Proteins placed by automatic annotation (unreviewed entries).

Sub-pathway: glycine from L-threonine
Step 2 of 2: glycine C-acetyltransferase (EC 2.3.1.29). Genes: kbl (GGR14_001288, A0A7W6HV19)
  glycine + acetyl-CoA = (2S)-2-amino-3-oxobutanoate + CoA [RHEA:20736]
